L-leucine biosynthesis in Parablautia intestinalis

Class: Amino-acid biosynthesis. Proteins placed by automatic annotation (unreviewed entries).

Sub-pathway: L-leucine from 3-methyl-2-oxobutanoate
Step 1 of 4: 2-isopropylmalate synthase (EC 2.3.3.13). Genes: leuA (D7V94_08715, A0A3A9AJR3)
  3-methyl-2-oxobutanoate + acetyl-CoA + H2O = (2S)-2-isopropylmalate + CoA + H(+) [RHEA:21524]
Step 2 of 4: 3-isopropylmalate dehydratase (EC 4.2.1.33). Genes: leuD (D7V94_04990, A0A3A9AMW3), leuC (D7V94_04985, A0A3A9ANU1)
  (2R,3S)-3-isopropylmalate = (2S)-2-isopropylmalate [RHEA:32287]
Step 3 of 4: 3-isopropylmalate dehydrogenase (EC 1.1.1.85). Genes: leuB (D7V94_15640, A0A3A9AUL5)
  (2R,3S)-3-isopropylmalate + NAD(+) = 4-methyl-2-oxopentanoate + CO2 + NADH [RHEA:32271]
Step 4 of 4: branched-chain-amino-acid transaminase (EC 2.6.1.42). Genes: D7V94_10355 (A0A3A9AJC2)
  L-leucine + 2-oxoglutarate = 4-methyl-2-oxopentanoate + L-glutamate [RHEA:18321]
  L-isoleucine + 2-oxoglutarate = (S)-3-methyl-2-oxopentanoate + L-glutamate [RHEA:24801]
  L-valine + 2-oxoglutarate = 3-methyl-2-oxobutanoate + L-glutamate [RHEA:24813]
